# Lipid metabolism > glycerolipid biosynthesis > phosphatidylethanolamine > mitochondrial phosphatidylserine decarboxylation pathway > phosphatidylserine-transfer-dependent route > UPS2-Mdm35 phospholipid transfer complex

Organism: Avicennia marina
Source: MapMan bin assignment (PLAZA 5.0)

Lipid metabolism > glycerolipid biosynthesis > phosphatidylethanolamine > mitochondrial phosphatidylserine decarboxylation pathway > phosphatidylserine-transfer-dependent route > UPS2-Mdm35 phospholipid transfer complex > component UPS2 (2):
- MSTRG.17581
- MSTRG.21396

Identifier: 5.2.4.3.1.1
Parent bin: Lipid metabolism > glycerolipid biosynthesis > phosphatidylethanolamine > mitochondrial phosphatidylserine decarboxylation pathway > phosphatidylserine-transfer-dependent route
Child terms with annotated genes: Lipid metabolism > glycerolipid biosynthesis > phosphatidylethanolamine > mitochondrial phosphatidylserine decarboxylation pathway > phosphatidylserine-transfer-dependent route > UPS2-Mdm35 phospholipid transfer complex > component UPS2 (2)
